Protein modification > targeting peptide maturation > mitochondrion > targeting peptid degrading peptidase (PreP)
Panicum hallii, MapMan bin assignment (PLAZA 5.0)

Identifier: 18.11.2.6
Parent bin: Protein modification > targeting peptide maturation > mitochondrion

Genes assigned to this bin (1):
- Pahal.1G407100
